S-adenosyl-L-methionine biosynthesis in Amycolatopsis arida

Class: Amino-acid biosynthesis. Proteins placed by automatic annotation (unreviewed entries).

Sub-pathway: S-adenosyl-L-methionine from L-methionine
Step 1 of 1: methionine adenosyltransferase (EC 2.5.1.6). Genes: metK (SAMN05421810_108189, A0A1I5Z4F9)
  L-methionine + ATP + H2O = S-adenosyl-L-methionine + phosphate + diphosphate [RHEA:21080]
